Oxidative phosphorylation in Microbacterium trichothecenolyticum

Class: Energy metabolism. Proteins placed by automatic annotation (unreviewed entries).

Member: cytochrome-c oxidase (EC 7.1.1.9). Genes: ctaD (RS82_02024, A0A0M2HE48)
  4 Fe(II)-[cytochrome c] + O2 + 8 H(+)(in) = 4 Fe(III)-[cytochrome c] + 2 H2O + 4 H(+)(out) [RHEA:11436]
